A KEGG organism pathway
Organism: Thauera sp. GDN1 (Prokaryotes > Bacteria > Betaproteobacteria > Thauera)
Genes are placed on KEGG's reference pathway by orthology. The organism may not use every step.
Only part of this genome's gene assignments is listed here.

[Reactions]
* D-Glucose 1-phosphate => UDP-glucose. UTP + D-Glucose 1-phosphate <=> Diphosphate + UDP-glucose (R00289, EC 2.7.7.9). Catalysed by UTP--glucose-1-phosphate uridylyltransferase: gtaB (CKCBHOJB_02020).
* D-Glucose 1-phosphate <=> D-Glucose 6-phosphate (R08639, EC 5.4.2.2). Catalysed by phosphoglucomutase: pgm (CKCBHOJB_01977); phosphomannomutase / phosphoglucomutase: algC (CKCBHOJB_02933).
* D-Glucose => D-Glucose 6-phosphate. ATP + D-Glucose <=> ADP + D-Glucose 6-phosphate (R00299, EC 2.7.1.2). Catalysed by glucokinase: glk (CKCBHOJB_01978).
* D-Glucose 6-phosphate <=> D-Fructose 6-phosphate (R00771, EC 5.3.1.9). Catalysed by glucose-6-phosphate isomerase: pgi (CKCBHOJB_01885).
* D-Fructose => D-Fructose 6-phosphate. ATP + D-Fructose <=> ADP + D-Fructose 6-phosphate (R00760, EC 2.7.1.4). Catalysed by fructokinase: mak (CKCBHOJB_03574).
* 1,3-beta-D-Glucan => D-Glucose. 1,3-beta-D-Glucan + H2O <=> D-Glucose + 1,3-beta-D-Glucan (R00308, EC 3.2.1.58). Catalysed by glucan 1,3-beta-glucosidase: celC (CKCBHOJB_00590).

Name of this pathway: Starch and sucrose metabolism - Thauera sp. GDN1
KEGG pathway thag00500
Class: Metabolism > Carbohydrate metabolism
